One subsystem of EMBL GEMs Pseudovibrio ascidiaceicola DSM 16392, a genome-scale metabolic model of Pseudovibrio ascidiaceicola DSM 16392: 4 reactions and 1 gene.
The model file names no subsystems; reactions are grouped by the subsystem or pathway that their identifiers have in BiGG, VMH, KEGG or MetaCyc, so a group may be only a fragment of its pathway.

reaction | equation | compartment | EC | gene rule | PMID
Alpha-glucuronidase, de-branching xylan | H2O + Xylan (4 backbone units, 1 glcur side chain) <-> D-Glucuronate + Xylotetraose | cytosol | - | - | -
Exo-xylosidase | 3 H2O + Xylotetraose <-> 4 D-Xylose | cytosol | - | WP_093517368.1 | -
Exo-xylosidase | 2 H2O + Xylotriose <-> 3 D-Xylose | cytosol | - | WP_093517368.1 | -
Exo-xylosidase | H2O + Xylobiose <-> 2 D-Xylose | cytosol | - | WP_093517368.1 | -

Subsystem: Xylan Metabolism